Methionine and cysteine metabolism in Lachnospiraceae nov ERR2221263
Subsystem of AGORA2 Lachnospiraceae nov ERR2221263, a genome-scale metabolic model of Lachnospiraceae nov ERR2221263, version 2.01. It holds 14 reactions and 14 genes.
Reactions are grouped by the subsystem they have in other AGORA2 strains.

1. S-adenosylhomocysteine nucleosidase reversible, EC 3.2.2.9
   S-Adenosyl-L-homocysteine + H2O ⇌ Adenine + S-Ribosyl-L-homocysteine  (cytoplasm)
   Genes: (ERR2221263.contigs.RAST.CDS.1418 or ERR2221263.contigs.RAST.CDS.612) and (ERR2221263.contigs.RAST.CDS.1418 or ERR2221263.contigs.RAST.CDS.612)
   MetaNetX MNXR579

2. S-ribosylhomocysteine cleavage enzyme, EC 4.4.1.21
   S-Ribosyl-L-homocysteine → 4,5-dihydroxy-2,3-pentanedione + L-homocysteine  (cytoplasm)
   Genes: ERR2221263.contigs.RAST.CDS.274
   MetaNetX MNXR4623

3. O-Acetyl-L-homoserine acetate-lyase, EC 2.5.1.49
   O-Acetyl-L-homoserine + Reduced thioredoxin + thiosulfate(2-) ⇌ Acetate + H+ + L-homocysteine + Sulfite + Oxidized thioredoxin  (cytoplasm)
   Genes: ERR2221263.contigs.RAST.CDS.1754 or ERR2221263.contigs.RAST.CDS.1934
   MetaNetX MNXR93985

4. cysteine synthase (Thiosulfate), EC 2.5.1.47
   O-Acetyl-L-serine + Reduced thioredoxin + thiosulfate(2-) ⇌ Acetate + L-cysteine + H+ + Sulfite + Oxidized thioredoxin  (cytoplasm)
   Genes: ERR2221263.contigs.RAST.CDS.1753
   MetaNetX MNXR82091

5. Cysteine Desulfhydrase, EC 4.4.1.1
   L-cysteine + H2O → Hydrogen sulfide + Ammonium + Pyruvate  (cytoplasm)
   Genes: ERR2221263.contigs.RAST.CDS.931
   MetaNetX MNXR82085

6. O-acetylhomoserine (thiol)-lyase, EC 2.5.1.49
   O-Acetyl-L-homoserine + Hydrogen sulfide → Acetate + H+ + L-homocysteine  (cytoplasm)
   Genes: ERR2221263.contigs.RAST.CDS.1754 or ERR2221263.contigs.RAST.CDS.1934
   MetaNetX MNXR30666

7. 5-MethyltetrahydrofolateL-homocysteine S-methyltransferase, EC 2.1.1.13
   5-Methyltetrahydrofolate + L-homocysteine ⇌ H+ + L-methionine + 5,6,7,8-Tetrahydrofolate  (cytoplasm)
   Genes: ERR2221263.contigs.RAST.CDS.1716 or ERR2221263.contigs.RAST.CDS.1715
   MetaNetX MNXR3495

8. Methionine Adenosyltransferase, EC 2.5.1.6
   ATP + H2O + L-methionine → S-Adenosyl-L-methionine + phosphate + Diphosphate  (cytoplasm)
   Genes: ERR2221263.contigs.RAST.CDS.2535
   Rhea 21083; KEGG R00177; MetaNetX MNXR101407

9. cysteine synthase, EC 2.5.1.47
   O-Acetyl-L-serine + Hydrogen sulfide → Acetate + L-cysteine + H+  (cytoplasm)
   Genes: ERR2221263.contigs.RAST.CDS.1753
   MetaNetX MNXR30965

10. O-succinylhomoserine lyase (H2S), irreversible, EC 4.2.99.9
   Hydrogen sulfide + O-Succinyl-L-homoserine → H+ + L-homocysteine + Succinate  (cytoplasm)
   Genes: ERR2221263.contigs.RAST.CDS.1754 or ERR2221263.contigs.RAST.CDS.1934
   MetaNetX MNXR32404

11. cystathionine b-lyase, EC 4.4.1.8
   L-cystathionine + H2O → L-homocysteine + Ammonium + Pyruvate  (cytoplasm)
   Genes: ERR2221263.contigs.RAST.CDS.931
   MetaNetX MNXR93712

12. homoserine O-succinyltransferase, EC 2.3.1.46
   L-homoserine + Succinyl-CoA → CoA + O-Succinyl-L-homoserine  (cytoplasm)
   Genes: ERR2221263.contigs.RAST.CDS.882
   MetaNetX MNXR3051

13. Serine acetyltransferase (EC 2.3.1.30)
   Acetyl-CoA + L-serine → O-Acetyl-L-serine + CoA  (cytoplasm)
   Genes: ERR2221263.contigs.RAST.CDS.1605
   MetaNetX MNXR4808

14. L-Serine Ammonia-Lyase Ec:4.3.1.17
   L-serine → Ammonium + Pyruvate  (cytoplasm)
   Genes: ERR2221263.contigs.RAST.CDS.2522 and ERR2221263.contigs.RAST.CDS.2523
   MetaNetX MNXR84190